Organism: Pseudodesulfovibrio profundus. Proteins placed by automatic annotation (unreviewed entries).

Sub-pathway: sn-glycerol 3-phosphate from glycerol
Step 1 of 1: glycerol kinase (EC 2.7.1.30). Genes: glpK (DPRO_3259, A0A2C8FCJ8)
  glycerol + ATP = sn-glycerol 3-phosphate + ADP + H(+) [RHEA:21644]

Pathway: glycerol degradation via glycerol kinase pathway (polyol metabolism) in Pseudodesulfovibrio profundus.
